DTDP-L-rhamnose biosynthesis in Kitasatospora gansuensis

Class: Carbohydrate biosynthesis. Proteins placed by automatic annotation (unreviewed entries).

Member: dTDP-4-dehydrorhamnose 3,5-epimerase (EC 5.1.3.13). Genes: F4556_004236 (A0A7W7SG67)
  dTDP-4-dehydro-6-deoxy-alpha-D-glucose = dTDP-4-dehydro-beta-L-rhamnose [RHEA:16969]
Other members. Genes: F4556_004239 (A0A7W7WJK6)
